Organism: Moheibacter lacus. Proteins placed by automatic annotation (unreviewed entries).

Member: D-alanine--D-alanine ligase (EC 6.3.2.4). Genes: ddl (HU137_07500, A0A838ZRV6)
  2 D-alanine + ATP = D-alanyl-D-alanine + ADP + phosphate + H(+) [RHEA:11224]
Member: UDP-N-acetylmuramate dehydrogenase (EC 1.3.1.98). Genes: murB (HU137_09560, A0A838ZSR1)
  UDP-N-acetyl-alpha-D-muramate + NADP(+) = UDP-N-acetyl-3-O-(1-carboxyvinyl)-alpha-D-glucosamine + NADPH + H(+) [RHEA:12248]
Member: glutamate racemase (EC 5.1.1.3). Genes: murI (HU137_11950, A0A838ZU19)
  L-glutamate = D-glutamate [RHEA:12813]
Member: UDP-N-acetylmuramoyl-L-alanine--D-glutamate ligase (EC 6.3.2.9). Genes: murD (HU137_07075, A0A838ZNJ1)
  UDP-N-acetyl-alpha-D-muramoyl-L-alanine + D-glutamate + ATP = UDP-N-acetyl-alpha-D-muramoyl-L-alanyl-D-glutamate + ADP + phosphate + H(+) [RHEA:16429]
Member: UDP-N-acetylglucosamine 1-carboxyvinyltransferase (EC 2.5.1.7). Genes: murA (HU137_12630, A0A838ZUI3)
  phosphoenolpyruvate + UDP-N-acetyl-alpha-D-glucosamine = UDP-N-acetyl-3-O-(1-carboxyvinyl)-alpha-D-glucosamine + phosphate [RHEA:18681]
Member: UDP-N-acetylmuramate--L-alanine ligase (EC 6.3.2.8). Genes: murC (HU137_07090, A0A838ZS05)
  UDP-N-acetyl-alpha-D-muramate + L-alanine + ATP = UDP-N-acetyl-alpha-D-muramoyl-L-alanine + ADP + phosphate + H(+) [RHEA:23372]
Member: UDP-N-acetylmuramoyl-L-alanyl-D-glutamate--2,6-diaminopimelate ligase (EC 6.3.2.13). Genes: murE (HU137_07065, A0A838ZJV4)
  UDP-N-acetyl-alpha-D-muramoyl-L-alanyl-D-glutamate + meso-2,6-diaminopimelate + ATP = UDP-N-acetyl-alpha-D-muramoyl-L-alanyl-gamma-D-glutamyl-meso-2,6-diaminopimelate + ADP + phosphate + H(+) [RHEA:23676]
Member: peptidoglycan glycosyltransferase (EC 2.4.99.28). Genes: mtgA (HU137_00165, A0A838ZMA6)
  [GlcNAc-(1->4)-Mur2Ac(oyl-L-Ala-gamma-D-Glu-L-Lys-D-Ala-D-Ala)](n)-di-trans,octa-cis-undecaprenyl diphosphate + beta-D-GlcNAc-(1->4)-Mur2Ac(oyl-L-Ala-gamma-D-Glu-L-Lys-D-Ala-D-Ala)-di-trans,octa-cis-undecaprenyl diphosphate = [GlcNAc-(1->4)-Mur2Ac(oyl-L-Ala-gamma-D-Glu-L-Lys-D-Ala-D-Ala)](n+1)-di-trans,octa-cis-undecaprenyl diphosphate + di-trans,octa-cis-undecaprenyl diphosphate + H(+) [RHEA:23708]
Member: UDP-N-acetylmuramoyl-tripeptide--D-alanyl-D-alanine ligase (EC 6.3.2.10). Genes: murF (HU137_01805, A0A838ZFJ2)
  D-alanyl-D-alanine + UDP-N-acetyl-alpha-D-muramoyl-L-alanyl-gamma-D-glutamyl-meso-2,6-diaminopimelate + ATP = UDP-N-acetyl-alpha-D-muramoyl-L-alanyl-gamma-D-glutamyl-meso-2,6-diaminopimeloyl-D-alanyl-D-alanine + ADP + phosphate + H(+) [RHEA:28374]
Member: phospho-N-acetylmuramoyl-pentapeptide-transferase (EC 2.7.8.13). Genes: mraY (HU137_07070, A0A838ZSD7)
  UDP-N-acetyl-alpha-D-muramoyl-L-alanyl-gamma-D-glutamyl-meso-2,6-diaminopimeloyl-D-alanyl-D-alanine + di-trans,octa-cis-undecaprenyl phosphate = di-trans,octa-cis-undecaprenyl diphospho-N-acetyl-alpha-D-muramoyl-L-alanyl-D-glutamyl-meso-2,6-diaminopimeloyl-D-alanyl-D-alanine + UMP [RHEA:28386]
Member: undecaprenyldiphospho-muramoylpentapeptide beta-N-acetylglucosaminyltransferase (EC 2.4.1.227). Genes: murG (HU137_07085, A0A838ZRT1)
  di-trans,octa-cis-undecaprenyl diphospho-N-acetyl-alpha-D-muramoyl-L-alanyl-D-glutamyl-meso-2,6-diaminopimeloyl-D-alanyl-D-alanine + UDP-N-acetyl-alpha-D-glucosamine = di-trans,octa-cis-undecaprenyl diphospho-[N-acetyl-alpha-D-glucosaminyl-(1->4)]-N-acetyl-alpha-D-muramoyl-L-alanyl-D-glutamyl-meso-2,6-diaminopimeloyl-D-alanyl-D-alanine + UDP + H(+) [RHEA:31227]

Pathway: peptidoglycan biosynthesis (cell wall biogenesis) in Moheibacter lacus.
